MapMan bin: Photosynthesis > photophosphorylation > photosystem II > photosynthetic acclimation > thylakoid grana stacking > regulatory factor *(RIQ)
Species: Solanum tuberosum
Database: MapMan bin assignment (Mercator4 v7, UniTato)
Identifier: 1.1.1.5.3.1
Parent bin: Photosynthesis > photophosphorylation > photosystem II > photosynthetic acclimation > thylakoid grana stacking

Genes assigned to this bin (2):
- Soltu.DM.03G027140
- Soltu.DM.03G029170
